A KEGG organism pathway
Organism: Fopius arisanus (Eukaryotes > Animals > Insects > Hymenoptera)
Genes are placed on KEGG's reference pathway by orthology. The organism may not use every step.

## Interactions and regulation (reference wiring, genes placed by orthology)
* Key: -> activation, -| inhibition, => induced expression, =| repressed expression, --- binding, -+- dissociation, ..> indirect effect, -/- lost interaction, ... state change.
* Pex1 is linked to Pex6 (relation type not given)
* Pex13 is linked to Pex14 (relation type not given)
* Pex5 is linked to Pex14 (relation type not given)

## Genes
* Pex16 (105263485): peroxisomal membrane protein PEX16 [K13335]
* Pex3 (105267548): peroxisomal biogenesis factor 3 [K13336]
* Pex19 (105263261): peroxisomal biogenesis factor 19 [K13337]
* Pmp70 (105269287): ATP-binding cassette sub-family [K05677; EC 7.6.2.4]
* member: 1 [K05676, K05677; EC 7.6.2.4, 7.6.2.4]
* (ALD),: member 2 [EC:7.6.2.4]
* Pex1 (105264166): peroxisome biogenesis factor 1 [K13338; EC 3.6.4.-]
* Pex6 (105264739): peroxisome assembly factor 2-like [K13339; EC 3.6.4.-]
* Pex5 (105273286): peroxisomal targeting signal 1 receptor [K13342]
* Pex14 (105273828): peroxisomal membrane protein PEX14 isoform X1 [K13343]
* Pex13 (105264341): probable peroxisomal membrane protein PEX13 [K13344]
* Pex12 (105264368): peroxisome assembly protein 12 [K13345]
* Pex10 (105267529): peroxisome biogenesis factor 10 [K13346; EC 2.3.2.27]
* Pex2 (105267387): peroxisome biogenesis factor 2 [K06664; EC 2.3.2.27, 2.3.2.36]
* 105268427: PXMP2/4 family protein 3 [K13347]
* 105263043: mpv17-like protein [K13348]
* Mpv17 (105263463): protein Mpv17 [K13348]
* 105265692: mpv17-like protein 2 [K13348]
* 105272586: mpv17-like protein 2 [K13348]
* 105272300: peroxisomal membrane protein 2 [K13349]
* Pex11ab (105273915): peroxisomal membrane protein 11B [K13352]
* Pex11c (105271684): peroxisomal membrane protein 11C [K13353]
* PMP34 (105273226): peroxisomal membrane protein PMP34 [K13354]
* Hacl (105272077): 2-hydroxyacyl-CoA lyase 1 [K12261; EC 4.1.2.63]
* Amacr (105270207): alpha-methylacyl-CoA racemase [K01796; EC 5.1.99.4]
* 105271908: phytanoyl-CoA dioxygenase, peroxisomal-like isoform X1 [K00477; EC 1.14.11.18]
* Acox3 (105270017): peroxisomal acyl-coenzyme [K00232; EC 1.3.3.6]
* 105270032: peroxisomal acyl-coenzyme [K00232; EC 1.3.3.6]
* 105271467: probable peroxisomal acyl-coenzyme [K00232; EC 1.3.3.6]
* Mfe2 (105272013): peroxisomal multifunctional enzyme type 2 [K12405; EC 1.1.1.-, 4.2.1.107, 4.2.1.119]
* ScpX (105262861): non-specific lipid-transfer protein-like [K08764; EC 2.3.1.176]
* 105266356: delta(3,5)-Delta(2,4)-dienoyl-CoA isomerase, mitochondrial [K12663; EC 5.3.3.21]
* ABCD (105271327): ATP-binding cassette sub-family [K05676; EC 7.6.2.4]
* 105265585: long-chain-fatty-acid--CoA ligase 5 isoform X1 [K01897; EC 6.2.1.3]
* Acsl (105266902): long-chain-fatty-acid--CoA ligase 4 isoform X1 [K01897; EC 6.2.1.3]
* 105263427: nucleoside diphosphate-linked moiety X motif 19, mitochondrial-like [K13355; EC 3.6.1.77]
* 105264353: carnitine O-acetyltransferase-like [K00624; EC 2.3.1.7]
* 105263782: malonyl-CoA decarboxylase, mitochondrial-like [K01578; EC 4.1.1.9]
* Dhap-at (105271729): dihydroxyacetone phosphate acyltransferase [K00649; EC 2.3.1.42]
* Agps (105273201): alkyldihydroxyacetonephosphate synthase [K00803; EC 2.5.1.26]
* 105263302: putative fatty acyl-CoA reductase CG5065 [K13356; EC 1.2.1.84]
* 105263304: putative fatty acyl-CoA reductase CG5065 [K13356; EC 1.2.1.84]
* 105263305: putative fatty acyl-CoA reductase CG8306 [K13356; EC 1.2.1.84]
* 105263306: putative fatty acyl-CoA reductase CG5065 [K13356; EC 1.2.1.84]
* 105263307: putative fatty acyl-CoA reductase CG5065 [K13356; EC 1.2.1.84]
* 105267636: putative fatty acyl-CoA reductase CG5065 [K13356; EC 1.2.1.84]
* 105268360: fatty acyl-CoA reductase 1-like isoform X1 [K13356; EC 1.2.1.84]
* 105269405: putative fatty acyl-CoA reductase CG5065 isoform X1 [K13356; EC 1.2.1.84]
* 105269407: putative fatty acyl-CoA reductase CG5065 [K13356; EC 1.2.1.84]
* 105273241: fatty acyl-CoA reductase 1-like [K13356; EC 1.2.1.84]
* 105274169: putative fatty acyl-CoA reductase CG5065 [K13356; EC 1.2.1.84]
* 105274238: putative fatty acyl-CoA reductase CG5065 isoform X1 [K13356; EC 1.2.1.84]
* gny (105264006): mevalonate kinase [K00869; EC 2.7.1.36]
* Pmvk (105269554): phosphomevalonate kinase [K13273; EC 2.7.4.2]
* Agxt (105269007): serine--pyruvate aminotransferase, mitochondrial [K00830; EC 2.6.1.44, 2.6.1.45, 2.6.1.51]
* Daao2 (105265074): D-aspartate oxidase [K00273; EC 1.4.3.3]
* Daao1 (105272317): D-aspartate oxidase [K00272; EC 1.4.3.1]
* Idh (105266731): isocitrate dehydrogenase [NADP] cytoplasmic [K00031; EC 1.1.1.42]
* Hmgcl (105265499): hydroxymethylglutaryl-CoA lyase, mitochondrial isoform X1 [K01640; EC 4.1.3.4]
* Hao (105267464): hydroxyacid oxidase 1 [K11517; EC 1.1.3.15]
* Cat (105267766): catalase [K03781; EC 1.11.1.6]
* Prx5 (105266643): peroxiredoxin-5, mitochondrial [K11187; EC 1.11.1.24]
* Sod1 (105268843): superoxide dismutase [Cu-Zn] [K04565; EC 1.15.1.1]
* 105272303: superoxide dismutase [Cu-Zn]-like [K04565; EC 1.15.1.1]
* 105272305: superoxide dismutase [Cu-Zn] 1-like isoform X1 [K04565; EC 1.15.1.1]
* Sod2 (105265656): superoxide dismutase [Mn], mitochondrial [K04564; EC 1.15.1.1]
* Prx2 (105267716): peroxiredoxin 1-like [K13279; EC 1.11.1.24]
* 105266387: indole-3-acetaldehyde oxidase-like [K00106; EC 1.17.1.4, 1.17.3.2]
* 105266485: indole-3-acetaldehyde oxidase-like [K00106; EC 1.17.1.4, 1.17.3.2]
* ry (105270848): xanthine dehydrogenase [K00106; EC 1.17.1.4, 1.17.3.2]
* 105271268: xanthine dehydrogenase/oxidase-like [K00106; EC 1.17.1.4, 1.17.3.2]

This pathway is Peroxisome - Fopius arisanus.
KEGG pathway fas04146
Class: Cellular Processes > Transport and catabolism
